Minicystis-rosea (paromita98/RECONSTRUCTION-OF-GENOME-SCALE-METABOLIC-MODEL): ethylene biosynthesis III (microbes)
Organism: Minicystis rosea
3 reactions and 1 gene.

1. Fe2+:NAD+ oxidoreductase, EC 1.16.1.7
   2 fe3 + NADH => H+ + 2 Fe2+ + NAD  (cytosol)

2. Superoxide:superoxide oxidoreductase, EC 1.15.1.1
   2 H+ + 2 O2- => H2O2 + O2  (cytosol)
   Genes: NZ_CP016211_1_240901_240326

3. L-methionine:2-oxo-acid aminotransferase, EC 2.6.1.88
   L-Methionine + 2-Oxo acid <=> H+ + 4-methylthio 2-oxobutyrate + L-Amino acid  (cytosol)